UDP-alpha-D-glucuronate biosynthesis in Oryzomonas rubra

Class: Nucleotide-sugar biosynthesis. Proteins placed by automatic annotation (unreviewed entries).

Sub-pathway: UDP-alpha-D-glucuronate from UDP-alpha-D-glucose
Step 1 of 1: UDP-glucose 6-dehydrogenase (EC 1.1.1.22). Genes: ET418_03820 (A0A5A9XMM7)
  UDP-alpha-D-glucose + 2 NAD(+) + H2O = UDP-alpha-D-glucuronate + 2 NADH + 3 H(+) [RHEA:23596]
